Organism: Lotus japonicus
Source: MapMan bin assignment (PLAZA 5.0)

Component (2):
Lj3g0012764, Lj3g0018652

Component (2):
Lj4g0013963, Lj5g0008737

MapMan bin: Protein homeostasis > ubiquitin-proteasome system > ubiquitin-fold protein conjugation > ubiquitin conjugation (ubiquitylation) > polyubiquitination > Ubc13-Uev1 conjugating E2 complex
Identifier: 19.2.2.1.5.1
Parent bin: Protein homeostasis > ubiquitin-proteasome system > ubiquitin-fold protein conjugation > ubiquitin conjugation (ubiquitylation) > polyubiquitination
Child terms with annotated genes: Protein homeostasis > ubiquitin-proteasome system > ubiquitin-fold protein conjugation > ubiquitin conjugation (ubiquitylation) > polyubiquitination > Ubc13-Uev1 conjugating E2 complex > component Ubc13 (2); Protein homeostasis > ubiquitin-proteasome system > ubiquitin-fold protein conjugation > ubiquitin conjugation (ubiquitylation) > polyubiquitination > Ubc13-Uev1 conjugating E2 complex > component Uev1 (2)
